DNA replication - Sphingobacterium siyangense
KEGG pathway ssiy03030
Organism: Sphingobacterium siyangense (Prokaryotes > Bacteria > Bacteroidota > Sphingobacterium)
The steps and any description are KEGG's general ones. This genome's genes are matched to them by orthology.
Class: Genetic Information Processing > Replication and repair

[Genes]
JVX97_17275: GIY-YIG nuclease family protein [K02342; EC 2.7.7.7]
JVX97_19375: ribonuclease H-like domain-containing protein [K02342; EC 2.7.7.7]
JVX97_02375: 3'-5' exonuclease [K02342; EC 2.7.7.7]
JVX97_05475: 3'-5' exonuclease [K02342; EC 2.7.7.7]
JVX97_15995: DNA polymerase III subunit alpha [K02337; EC 2.7.7.7]
JVX97_18080: DNA polymerase III subunit alpha [K02337; EC 2.7.7.7]
JVX97_18960: DNA polymerase III subunit alpha [K02337; EC 2.7.7.7]
dnaE (JVX97_07825): DNA polymerase III subunit alpha [K02337; EC 2.7.7.7]
JVX97_23700: DNA polymerase III subunit gamma/tau [K02343; EC 2.7.7.7]
JVX97_03020: hypothetical protein [K02341; EC 2.7.7.7]
holA (JVX97_12695): DNA polymerase III subunit delta [K02340; EC 2.7.7.7]
dnaN (JVX97_03015): DNA polymerase III subunit beta [K02338; EC 2.7.7.7]
dnaB (JVX97_12360): replicative DNA helicase [K02314; EC 5.6.2.3]
JVX97_04325: DNA primase [K02316; EC 2.7.7.101]
JVX97_15940: single-stranded DNA-binding protein [K03111]
JVX97_18240: single-stranded DNA-binding protein [K03111]
JVX97_00755: single-stranded DNA-binding protein [K03111]
ssb (JVX97_01035): single-stranded DNA-binding protein [K03111]
rnhA (JVX97_19365): ribonuclease HI [K03469; EC 3.1.26.4]
JVX97_03645: ribonuclease HII [K03470; EC 3.1.26.4]
polA (JVX97_03600): DNA polymerase I [K02335; EC 2.7.7.7]
ligA (JVX97_07855): NAD-dependent DNA ligase LigA [K01972; EC 6.5.1.2]
